One subsystem of EMBL GEMs Sporomusa sphaeroides DSM 2875, a genome-scale metabolic model of Sporomusa sphaeroides DSM 2875: 33 reactions and 31 genes.
The model file names no subsystems; reactions are grouped by the subsystem or pathway that their identifiers have in BiGG, VMH, KEGG or MetaCyc, so a group may be only a fragment of its pathway.

- N2-Acetyl-L-ornithine + H2O → Acetate + Ornithine in the cytosol. Acetylornithine deacetylase (EC 3.5.1.16), encoded by SPSPH_RS21685 [WP_075756263_1].
- Carbamoyl phosphate + Ornithine ⇌ L-Citrulline + H+ + Phosphate in the cytosol. Ornithine carbamoyltransferase (EC 2.1.3.3), encoded by argF [WP_075752917_1].
- L-Aspartate + ATP + L-Citrulline → AMP + N(omega)-(L-Arginino)succinate + H+ + Diphosphate in the cytosol. Argininosuccinate synthase (EC 6.3.4.5), encoded by SPSPH_RS02570 [WP_075752919_1].
- N(omega)-(L-Arginino)succinate ⇌ L-Arginine + Fumarate in the cytosol. Argininosuccinate lyase (EC 4.3.2.1), encoded by argH [WP_075752921_1].
- L-Arginine + H+ → Agmatine + CO2 in the cytosol. Arginine decarboxylase (EC 4.1.1.19), encoded by SPSPH_RS00825 [WP_075755881_1].
- Agmatine + H2O → Putrescine + Urea in the cytosol. Agmatinase (EC 3.5.3.11), no gene assigned.
- 2-Oxoglutarate + Putrescine → 4-Aminobutanal + L-Glutamate in the cytosol. Putrescine Transaminase (EC 2.6.1.82), encoded by SPSPH_RS10990 [WP_075755713_1].
- Acetyl-CoA + L-Glutamate → N-Acetyl-L-glutamate + Coenzyme A + H+ in the cytosol. N-acetylglutamate synthase (EC 2.3.1.1), encoded by argJ [WP_075752911_1] or SPSPH_RS11550 [WP_075755808_1].
- N-Acetyl-L-glutamate + ATP → N-Acetyl-L-glutamyl 5-phosphate + ADP in the cytosol. Acetylglutamate kinase (EC 2.7.2.8), encoded by argB [WP_075752913_1].
- N-Acetyl-L-glutamate 5-semialdehyde + Nicotinamide adenine dinucleotide phosphate + Phosphate ⇌ N-Acetyl-L-glutamyl 5-phosphate + H+ + Nicotinamide adenine dinucleotide phosphate - reduced in the cytosol. N-acetyl-g-glutamyl-phosphate reductase (EC 1.2.1.38), encoded by argC [WP_075752909_1].
- N2-Acetyl-L-ornithine + 2-Oxoglutarate ⇌ N-Acetyl-L-glutamate 5-semialdehyde + L-Glutamate in the cytosol. Acetylornithine transaminase (EC 2.6.1.11), encoded by SPSPH_RS02560 [WP_083945500_1].
- N-Acetyl-L-glutamate 5-semialdehyde + H2O → Acetate + L-Glutamate 5-semialdehyde in the cytosol. N-acetylornithine deacetylase, encoded by SPSPH_RS21685 [WP_075756263_1].
- L-Glutamate 5-semialdehyde → 1-Pyrroline-5-carboxylate + H+ + H2O in the cytosol. L-glutamate 5-semialdehyde dehydratase (spontaneous), spontaneous (no gene).
- 1-Pyrroline-5-carboxylate + 2 H2O + Nicotinamide adenine dinucleotide → L-Glutamate + H+ + Nicotinamide adenine dinucleotide - reduced in the cytosol. 1-pyrroline-5-carboxylate dehydrogenase (EC 1.5.1.12), encoded by pruA [WP_075755699_1] or pruA [WP_075756180_1].
- ATP + L-Glutamate → ADP + L-Glutamate 5-phosphate in the cytosol. Glutamate 5-kinase (EC 2.7.2.11), encoded by proB [WP_075754632_1] or SPSPH_RS17195 [WP_075757027_1].
- L-Glutamate 5-phosphate + H+ + Nicotinamide adenine dinucleotide phosphate - reduced → L-Glutamate 5-semialdehyde + Nicotinamide adenine dinucleotide phosphate + Phosphate in the cytosol. Glutamate-5-semialdehyde dehydrogenase (EC 1.2.1.41), encoded by SPSPH_RS07400 [WP_075754636_1].
- L-Glutamate + 2-keto-4-methylthiobutyrate → 2-Oxoglutarate + L-Methionine in the cytosol. 2-keto-4-methylthiobutyrate transamination (EC 2.6.1.5, 2.6.1.57), encoded by SPSPH_RS11935 [WP_075758209_1] or WP_083945737.1.
- 4-Aminobutanoate + 2-Oxoglutarate → L-Glutamate + Succinic semialdehyde in the cytosol. 4-aminobutyrate transaminase (EC 2.6.1.19), encoded by SPSPH_RS13390 [WP_075756690_1] or hemL [WP_075758047_1] or SPSPH_RS02560 [WP_083945500_1].
- H+ + Nicotinamide adenine dinucleotide - reduced + Succinic semialdehyde ⇌ Gamma-hydroxybutyrate + Nicotinamide adenine dinucleotide in the cytosol. Gamma-hydroxybutyrate dehydrogenase (NADH) (EC 1.1.1.61), no gene assigned.
- H2O + Nicotinamide adenine dinucleotide + Succinic semialdehyde → 2 H+ + Nicotinamide adenine dinucleotide - reduced + Succinate in the cytosol. Succinate-semialdehyde dehydrogenase (NAD) (EC 1.2.1.24), encoded by SPSPH_RS17480 [WP_075756978_1].
- 2-Oxoglutarate + Ornithine → L-Glutamate + L-Glutamate 5-semialdehyde in the cytosol. Ornithine transaminase (EC 2.6.1.13), encoded by SPSPH_RS10990 [WP_075755713_1].
- 1-Pyrroline-5-carboxylate + 2 H+ + Nicotinamide adenine dinucleotide phosphate - reduced → Nicotinamide adenine dinucleotide phosphate + L-Proline in the cytosol. Pyrroline-5-carboxylate reductase (EC 1.5.1.2), encoded by proC [WP_075755695_1].
- 1-Pyrroline-5-carboxylate + 2 H+ + Nicotinamide adenine dinucleotide - reduced → Nicotinamide adenine dinucleotide + L-Proline in the cytosol. Pyrroline-5-carboxylate reductase(nadh) (EC 1.5.99.8), encoded by proC [WP_075755695_1].
- S-Adenosylmethioninamine + Putrescine → 5-Methylthioadenosine + H+ + Spermidine in the cytosol. Spermidine synthase (EC 2.5.1.16), encoded by speE [WP_075758235_1].
- 5-Methylthioadenosine + H2O → 5-Methylthio-D-ribose + Adenine in the cytosol. Methylthioadenosine nucleosidase (EC 3.2.2.9), encoded by SPSPH_RS00645 [WP_075752247_1].
- 5-Methylthioadenosine + Phosphate → Adenine + 5-Methylthio-5-deoxy-D-ribose 1-phosphate in the cytosol. 5  methylthioadenosine phosphorylase (EC 2.4.2.28), encoded by mtnP [WP_075755637_1].
- 5-Methylthio-5-deoxy-D-ribose 1-phosphate ⇌ 5-Methylthio-5-deoxy-D-ribulose 1-phosphate in the cytosol. 5-methylthioribose-1-phosphate isomerase (EC 5.3.1.23), encoded by mtnA [WP_075755636_1].
- 5-Methylthio-5-deoxy-D-ribulose 1-phosphate → H2O + 2,3-diketo-5-methylthio-1-phosphopentane in the cytosol. 5-Methylthio-5-deoxy-D-ribulose 1-phosphate dehydratase (EC 4.2.1.109), no gene assigned.
- H2O + O2 + 2,3-diketo-5-methylthio-1-phosphopentane → Formate + 2 H+ + Phosphate + 2-keto-4-methylthiobutyrate in the cytosol. 2,3-diketo-5-methylthio-1-phosphopentane degradation reaction, no gene assigned.
- H+ + Ornithine → CO2 + Putrescine in the cytosol. Ornithine Decarboxylase (EC 4.1.1.17), encoded by SPSPH_RS00740 [WP_075752281_1] or SPSPH_RS00825 [WP_075755881_1].
- S-Adenosyl-L-methionine + H+ → S-Adenosylmethioninamine + CO2 in the cytosol. Adenosylmethionine decarboxylase (EC 4.1.1.50), encoded by speD [WP_075752465_1] or WP_075752722.1.
- H2O + L-Prolinylglycine → Glycine + L-Proline in the cytosol. Aminopeptidase (pro-gly), encoded by SPSPH_RS08970 [WP_075755212_1] or SPSPH_RS21685 [WP_075756263_1].
- 2 ATP + L-Glutamine + H2O + Bicarbonate → 2 ADP + Carbamoyl phosphate + L-Glutamate + 2 H+ + Phosphate in the cytosol. Carbamoyl-phosphate synthase (glutamine-hydrolysing) (EC 6.3.5.5), encoded by carB [WP_075755729_1] and carA [WP_075755730_1].

Subsystem: Arginine and proline metabolism